Pathway: Pathways of neurodegeneration - multiple diseases - Mirounga angustirostris (Northern elephant seal)
KEGG pathway mano05022
Organism: Mirounga angustirostris (Northern elephant seal) (Eukaryotes > Animals > Mammals > Carnivora)
The steps and any description are KEGG's general ones. This genome's genes are matched to them by orthology.
Only part of this genome's gene assignments is listed here.
Class: Human Diseases > Neurodegenerative disease

## Interactions and regulation (reference wiring, genes placed by orthology)
  Key: -> activation, -| inhibition, => induced expression, =| repressed expression, --- binding, -+- dissociation, ..> indirect effect, -/- lost interaction, ... state change.
  Protein --- UBB group (UBB, UBC, 123854674 [RP-L40e], 123841834 [RP-S27Ae], 123841159 [UBB_C])
  PRNP -| the complex of PSMA6 group (PSMA6, PSMA2, PSMA4, PSMA7, PSMA8, PSMA5, PSMA3, PSMB6, PSMB3, PSMB2, PSMB5, PSMB1, PSMB4, 123854200 [PSMA6], 123835468 [PSMA2], 123862998 [PSMA4], 123840776 [PSMA1], 123848969 [PSMA1]) + PSMC2 group (PSMC2, PSMC6, PSMC3, PSMD2, PSMD1, PSMD3, PSMD12, PSMD11, PSMD6, PSMD7, PSMD13, PSMD4, PSMD14, PSMD8, ADRM1, SEM1, 123834690 [PSMC2], 123858208 [PSMC6], 123858332 [PSMD4], 123836445 [SHFM1])
  SOD1 -| the complex of PSMA6 group + PSMC2 group
  SNCA/123853466 [SNCA] -| the complex of PSMA6 group + PSMC2 group
  Amyloid beta protein 40/Amyloid beta protein 42 -| the complex of PSMA6 group + PSMC2 group
  HTT -| the complex of PSMA6 group + PSMC2 group
  TARDBP -> PSMA6 group (indirect effect)
  Amyloid beta protein 40/Amyloid beta protein 42 -> CHRM1/CHRM3/CHRM5; GRIN1 group (GRIN1, GRIN2A, GRIN2C, GRIN2D)
  Amyloid beta protein 40/Amyloid beta protein 42 -> GRM5 (indirect effect)
  CHRM1/CHRM3/CHRM5 -> GNAQ
  GNAQ -> PLCB1 group (PLCB1, PLCB4, PLCB3, PLCB2, PLCG1)
  PLCB1 group -> Diacylglycerol; D-myo-Inositol 1,4,5-trisphosphate
  Diacylglycerol -> PRKCB/PRKCG/123853847 [PRKCA]
  D-myo-Inositol 1,4,5-trisphosphate -> ITPR1/ITPR2
  GRM5 -> GNAQ
  Acetylcholine -> CHRM1/CHRM3/CHRM5
  UBE2L6/123840682 [UBE2L3] --- UBB group
  PRNP -> GRIN1 group (indirect effect)
  PSEN1/PSEN2 -> ITPR1/ITPR2; RYR1/RYR2/RYR3
  VAPB -| ATF6
  ATF6 => HSPA5; XBP1
  UBA1/UBA7 --- UBB group
  L-Glutamate -> GRM5; GRIN1 group; GRIA2/GRIA3/GRIA4
  PDYN -> GRIN1 group
  HTT -/- DLG4
  DLG4 -> GRIN1 group
  PRKN -> PLCB1 group
  HTT -> ITPR1/ITPR2
  ATXN2L/ATXN2/ATXN3 -> ITPR1/ITPR2
  Calcium cation -> CALM2 group (CALM2, CALML6, CALM1, 123837233 [CALM], 123839133 [CALM], 123854100 [CALM])
  CALM2 group -> PPP3CB group (PPP3CB, PPP3CC, PPP3CA, PPP3R2, PPP3R1)
  PPP3CB group -> BAD (dephosphorylation)
  BAD -> 123860422 [CYC] (indirect effect)
  123860422 [CYC] -> CASP9
  CASP9 -> CASP3
  SOD1 -| HSPA5
  HSPA5 -| ATF6; ERN1; EIF2AK3
  ERN1 -> XBP1; TRAF2
  TRAF2 -> MAP3K5; 123857869 [CASP12]
  MAP3K5 -> MAP2K7
  MAP2K7 -> MAPK8/MAPK10/MAPK9 (phosphorylation)
  EIF2AK3 -> EIF2S1
  EIF2S1 -> ATF4
  SNCA/123853466 [SNCA] -| HSPA5
  Amyloid beta protein 40/Amyloid beta protein 42 -> CACNA1B group (CACNA1B, CACNA1C, CACNA1D, CACNA1F, CACNA1S); CHRNA7; FAS
  FAS -> FADD
  FADD -> CASP8
  CASP8 -> BID
  BID -> BAX; BAK1
  PRNP -| CACNA1B group
  HTT -| STX1A
  STX1A -| CACNA1B group
  PRNP -| HSPA5
  HTT -> MAP3K10
  MAP3K10 -> MAP2K7 (phosphorylation)
  Rotenone -| NDUFV1 group (NDUFV1, NDUFV2, NDUFV3, NDUFA2, NDUFA5, NDUFA8, NDUFA9, NDUFA10, NDUFAB1, NDUFA12, NDUFA13, NDUFB2, NDUFB3, NDUFB5, NDUFB8, NDUFB9, NDUFB10, NDUFB11, NDUFS1, NDUFS2, NDUFS3, NDUFS6, NDUFS8, NDUFC1, NDUFC2, 123836687 [NDUFA5], 123852641 [NDUFA8], 123846678 [NDUFC1])
  FASLG -> FAS
  1-Methyl-4-phenylpyridinium -| NDUFV1 group
  PINK1 -| NDUFV1 group
  SNCA/123853466 [SNCA] -| NDUFV1 group
  TARDBP -| NDUFV1 group
  LRRK2 -> 123860422 [CYC] (indirect effect)
  HTT -/- CASP8
  CASP8 -> CASP3
  123857869 [CASP12] -> CASP3
  Maneb -| 123858639 [CYC1] group (123858639 [CYC1], 123833831 [QCR1], 123844532 [QCR2], 123859648 [QCR6], 123856313 [QCR8], 123852932 [QCR9], 123834303 [QCR10])
  SOD1 -| TOMM40L/TOMM40/123842610 [TOM40]
  SOD1 -> Superoxide/Hydrogen peroxide (indirect effect)
  Amyloid beta protein 40/Amyloid beta protein 42 -| COX7A2L group (COX7A2L, 123861005 [COX5A], 123834381 [COX6C], 123847346 [COX7C], 123849774 [COX7C])
  HTT -| SDHB group (SDHB, SDHC, SDHD, 123834777 [SDHC]); 123858639 [CYC1] group
  HTRA2 -| 123860422 [CYC]
  APAF1 -> CASP9
  PINK1 -/- PRKN
  PRKN -/- MFN1/MFN2
  Amyloid beta protein 40/Amyloid beta protein 42 -> PPID
  Amyloid beta protein 40/Amyloid beta protein 42 -| HSD17B10
  HSD17B10 -> SLC25A31 group (SLC25A31, SLC25A4, SLC25A6, SLC25A5, VDAC2, VDAC3, 123838503 [SLC25A4S], 123838555 [VDAC3])
  SLC25A31 group -> 123860422 [CYC] (indirect effect)
  PPID -> SLC25A31 group
  PARK7 -/- BCL2L1
  BCL2L1 -/- BAX
  BAX -> 123860422 [CYC] (indirect effect)
  PRKN -/- BAX
  TNF -> TNFRSF1A/TNFRSF1B
  TNFRSF1A/TNFRSF1B -> DAXX
  DAXX -> MAP3K5
  MAP3K5 -> MAP2K3; MAP2K6 (phosphorylation)
  MAP2K3 -> MAPK13 group (MAPK13, MAPK14, MAPK11, MAPK12) (phosphorylation)
  MAP2K6 -> MAPK13 group (phosphorylation)
  OPTN -/- MAP1LC3C group (MAP1LC3C, MAP1LC3A, MAP1LC3B, 123850551 [MAP1LC])
  the complex of TBK1 + TANK -> SMCR8 (phosphorylation)
  the complex of TBK1 + TANK -/- SQSTM1
  SQSTM1 -/- MAP1LC3C group
  RAB1A -/- C9orf72
  C9orf72 -/- the complex of ULK1/ULK2 + ATG13 + 123843731 [ATG101]
  the complex of ULK1/ULK2 + ATG13 + 123843731 [ATG101] -> the complex of BECN2/BECN1 + PIK3R4 (phosphorylation)
  HTT -| BECN2/BECN1
  ATXN3 -/- BECN2/BECN1
  ALS2 -/- RAB5A
  ALS2 --- RAC1
  PSEN1 -> GSK3B
  GSK3B -| KIF5A group (KIF5A, KIF5C, KIF5B, KLC4, KLC3, KLC2, KLC1) (phosphorylation)
  NEFM -| KIF5A group
  NEFH -| KIF5A group
  MTOR -| ULK1/ULK2
  123843731 [ATG101] -> RB1CC1 (phosphorylation)
  the complex of BECN2/BECN1 + PIK3R4 + NRBF2 + PIK3C3 + ATG14 -> 1-Phosphatidyl-1D-myo-inositol 3-phosphate
  1-Phosphatidyl-1D-myo-inositol 3-phosphate -> WIPI2/WIPI1; ZFYVE1
  ATG2A/ATG2B --- WIPI2/WIPI1
  Calcium cation -> PPP3CB group; CAPN1/CAPN2
  CAPN1/CAPN2 -> CDK5R1
  PPP3CB group -> GSK3B
  GSK3B -> MAPT (phosphorylation)
  MAPT -| 123838838 [TUBA] group (123838838 [TUBA], 123842630 [TUBA], 123846013 [TUBA], 135364433 [TUBA]); TUBB4A group (TUBB4A, TUBB2B, TUBB, TUBB2A, TUBB4B, TUBB1, TUBB6, 123855970 [TUBB])
  CALM2 group -> CAMK2B group (CAMK2B, CAMK2G, CAMK2D, CAMK2A)
  CAMK2B group -> MAPT (phosphorylation)
  CDK5R1 -> MAPT (phosphorylation)
  PRNP -> GSK3B; CSNK2B
  CSNK2B -| KIF5A group (phosphorylation)
  HTT -> MAPK8/MAPK10/MAPK9
  MAPK8/MAPK10/MAPK9 -| KIF5A group (phosphorylation)
  FZD1 group (FZD1, FZD7, FZD2, FZD3, FZD4, FZD5, FZD8, FZD6, FZD9, FZD10) -> DVL2/DVL1/DVL3
  DVL2/DVL1/DVL3 -| GSK3B
  GSK3B -| CTNNB1 (phosphorylation)
  CDK5 -> MAPT (phosphorylation)
  SOD1 -| DNAH1 group (DNAH1, DNAH5, DNAH11, DNAH8, DNAH7, DNAH3, DNAH14, DNAH6, DNAH10, DNAH17, DNAH2, DNAH9, DNAH12, DNAI2, DNAL1)
  Amyloid beta protein 40/Amyloid beta protein 42 -> AGER
  Amyloid beta protein 40/Amyloid beta protein 42 -> DKK1/DKK4/DKK2 (indirect effect)
  DKK1/DKK4/DKK2 -| WNT1 group (WNT1, WNT2, WNT2B, WNT4, WNT5A, WNT5B, WNT6, WNT7A, WNT7B, WNT10A, WNT10B, WNT11, WNT16)
  WNT1 group -> the complex of LRP6/LRP5 + FZD1 group
  AGER -> HRAS/KRAS/NRAS; CYBB/NOX4
  CYBB/NOX4 -> Superoxide
  Superoxide -> RELA/NFKB1
  RELA/NFKB1 => NOS2; PTGS2; TNF; IL6; IL1B; CSF1
  HRAS/KRAS/NRAS -> ARAF/BRAF/RAF1
  ARAF/BRAF/RAF1 -> MAP2K1/MAP2K2 (phosphorylation)
  MAP2K1/MAP2K2 -> MAPK3/MAPK1 (phosphorylation)
  [Protein]-N(epsilon)-(carboxymethyl)lysine/[Protein]-N(epsilon)-(carboxyethyl)lysine/[Protein]-pyrraline -> AGER

## Genes
  WNT2 (123835360): wingless-type MMTV integration site family, member 2 [K00182]
  WNT2B (123859256): wingless-type MMTV integration site family, member 2 [K00182]
  SDHB (123860026): succinate dehydrogenase (ubiquinone) iron-sulfur subunit [K00235; EC 1.3.5.1]
  123834777: succinate dehydrogenase (ubiquinone) cytochrome b560 subunit [K00236]
  SDHC (123845881): succinate dehydrogenase (ubiquinone) cytochrome b560 subunit [K00236]
  SDHD (123857810): succinate dehydrogenase (ubiquinone) membrane anchor subunit [K00237]
  WNT4 (123859989): wingless-type MMTV integration site family, member 4 [K00408]
  123858639: ubiquinol-cytochrome c reductase cytochrome c1 subunit [K00413]
  123833831: ubiquinol-cytochrome c reductase core subunit 1 [K00414]
  123844532: ubiquinol-cytochrome c reductase core subunit 2 [K00415]
  123859648: ubiquinol-cytochrome c reductase subunit 6 [K00416]
  123856313: ubiquinol-cytochrome c reductase subunit 8 [K00418]
  123852932: ubiquinol-cytochrome c reductase subunit 9 [K00419]
  123834303: ubiquinol-cytochrome c reductase subunit 10 [K00420]
  GPX1 (123833802): glutathione peroxidase [K00432; EC 1.11.1.9]
  GPX5 (123837344): glutathione peroxidase [K00432; EC 1.11.1.9]
  GPX6 (123837345): glutathione peroxidase [K00432; EC 1.11.1.9]
  GPX8 (123857749): glutathione peroxidase [K00432; EC 1.11.1.9]
  GPX7 (123859603): glutathione peroxidase [K00432; EC 1.11.1.9]
  GPX2 (123861698): glutathione peroxidase [K00432; EC 1.11.1.9]
  GPX3 (123863199): glutathione peroxidase [K00432; EC 1.11.1.9]
  WNT5A (123833703): wingless-type MMTV integration site family, member 5 [K00444]
  WNT5B (123844085): wingless-type MMTV integration site family, member 5 [K00444]
  WNT6 (123838319): wingless-type MMTV integration site family, member 6 [K00445]
  WNT7A (123834727): wingless-type MMTV integration site family, member 7 [K00572]
  WNT7B (123837634): wingless-type MMTV integration site family, member 7 [K00572]
  PIK3C3 (123853240): phosphatidylinositol 3-kinase [K00914; EC 2.7.1.137]
  PLCG1 (123851785): phosphatidylinositol phospholipase C, gamma-1 [K01116; EC 3.1.4.11]
  WNT10A (123838318): wingless-type MMTV integration site family, member 10 [K01357]
  WNT10B (123843785): wingless-type MMTV integration site family, member 10 [K01357]
  CAPN1 (123856974): calpain-1 [K01367; EC 3.4.22.52]
  WNT11 (123857531): wingless-type MMTV integration site family, member 11 [K01384]
  WNT16 (123835927): wingless-type MMTV integration site family, member 16 [K01558]
  APAF1 (123843398): apoptotic protease-activating factor [K02084]
  APC2 (123834311): adenomatosis polyposis coli protein [K02085]
  APC (123861138): adenomatosis polyposis coli protein [K02085]
  CDK5 (123835178): cyclin-dependent kinase 5 [K02090; EC 2.7.11.22]
  CTNNB1 (123863915): catenin beta 1 [K02105]
  ATP5PB (123859268): F-type H+-transporting ATPase subunit b [K02127]
  123839539: F-type H+-transporting ATPase subunit alpha [K02132]
  123839593: F-type H+-transporting ATPase subunit alpha [K02132]
  ATP5F1A (123852626): F-type H+-transporting ATPase subunit alpha [K02132]
  ATP5F1B (123843617): F-type H+-transporting ATPase subunit beta [K02133; EC 7.1.2.2]
  ATP5F1D (123834322): F-type H+-transporting ATPase subunit delta [K02134]
  123845307: F-type H+-transporting ATPase subunit epsilon [K02135]
  123845961: F-type H+-transporting ATPase subunit epsilon [K02135]
  ATP5F1E (123851936): F-type H+-transporting ATPase subunit epsilon [K02135]
  ATP5F1C (123844243): F-type H+-transporting ATPase subunit gamma [K02136]
  123851190: F-type H+-transporting ATPase subunit gamma [K02136]
  123844714: ATP synthase subunit d, mitochondrial-like [K02138]
  123849323: ATP synthase subunit d, mitochondrial-like [K02138]
  135362551: ATP synthase subunit d, mitochondrial-like [K02138]
  135362910: ATP synthase subunit d, mitochondrial-like [K02138]
  AXIN1 (123844288): axin 1 [K02157]
  BAD (123857011): Bcl-2-antagonist of cell death [K02158]
  BAX (123855844): apoptosis regulator BAX [K02159]
  BCL2 (123852534): apoptosis regulator Bcl-2 [K02161]
  DKK1 (123846358): dickkopf 1/2/4 [K02165]
  DKK4 (123847982): dickkopf 1/2/4 [K02165]
  DKK2 (123848336): dickkopf 1/2/4 [K02165]
  123837233: calmodulin-like [K02183]
  123839133: calmodulin-A-like [K02183]
  CALM2 (123851339): calmodulin-2 isoform X2 [K02183]
  123854100: calmodulin-1-like [K02183]
  CALML6 (123860466): calmodulin-like protein 6 [K02183]
  CALM1 (123861860): calmodulin-1 [K02183]
  CASP3 (123847841): caspase 3 [K02187; EC 3.4.22.56]
  FZD2 (123853921): frizzled 2 [K02235]
  123861005: cytochrome c oxidase subunit 5a [K02264]
  123834381: cytochrome c oxidase subunit 6C-like [K02268]
  COX7A2L (123850738): cytochrome c oxidase subunit 7A-related protein, mitochondrial [K02270]
  123847346: cytochrome c oxidase subunit 7C, mitochondrial-like [K02272]
  123849774: cytochrome c oxidase subunit 7C, mitochondrial-like [K02272]
  DAXX (123837633): death-associated protein 6 [K02308]
  FZD3 (123848060): frizzled 3 [K02329]
  DVL2 (123854577): segment polarity protein dishevelled [K02353]
  DVL1 (123860179): segment polarity protein dishevelled [K02353]
  DVL3 (123863567): segment polarity protein dishevelled [K02353]
  FZD4 (123857596): frizzled 4 [K02354]
  FADD (123856859): FAS-associated death domain protein [K02373]
  FZD5 (123838908): frizzled 5/8 [K02375]
  FZD8 (123844110): frizzled 5/8 [K02375]
  FZD6 (123858822): frizzled 6 [K02376]
  FZD1 (123835593): frizzled 1/7 [K02432]
  FZD7 (123838946): frizzled 1/7 [K02432]
  NFKB1 (123848357): nuclear factor NF-kappa-B p105 subunit [K02580]
  123853847: classical protein kinase C alpha type [K02677; EC 2.7.11.13]
  123840776: proteasome subunit alpha type-1-like [K02725; EC 3.4.25.1]
  123848969: proteasome subunit alpha type-1-like [K02725; EC 3.4.25.1]
  123835468: 20S proteasome subunit alpha 2 [K02726; EC 3.4.25.1]
  PSMA2 (123835728): 20S proteasome subunit alpha 2 [K02726; EC 3.4.25.1]
  PSMA3 (123861638): 20S proteasome subunit alpha 7 [K02727; EC 3.4.25.1]
  PSMA4 (123860806): 20S proteasome subunit alpha 3 [K02728; EC 3.4.25.1]
  123862998: 20S proteasome subunit alpha 3 [K02728; EC 3.4.25.1]
  PSMA5 (123859296): 20S proteasome subunit alpha 5 [K02729; EC 3.4.25.1]
  123854200: 20S proteasome subunit alpha 1 [K02730; EC 3.4.25.1]
  PSMA6 (123861525): 20S proteasome subunit alpha 1 [K02730; EC 3.4.25.1]
  PSMA7 (123851946): 20S proteasome subunit alpha 4 [K02731; EC 3.4.25.1]
  PSMA8 (123852683): 20S proteasome subunit alpha 4 [K02731; EC 3.4.25.1]
  PSMB1 (123836846): 20S proteasome subunit beta 6 [K02732; EC 3.4.25.1]
  PSMB2 (123859804): 20S proteasome subunit beta 4 [K02734; EC 3.4.25.1]
  PSMB3 (123854056): 20S proteasome subunit beta 3 [K02735; EC 3.4.25.1]
  PSMB4 (123859112): 20S proteasome subunit beta 7 [K02736; EC 3.4.25.1]
  PSMB5 (123861438): 20S proteasome subunit beta 5 [K02737; EC 3.4.25.1]
  PSMB6 (123854621): 20S proteasome subunit beta 1 [K02738; EC 3.4.25.1]
  HRAS (123856809): GTPase HRas [K02833]
  FZD9 (123844743): frizzled 9/10 [K02842]
  FZD10 (123852423): frizzled 9/10 [K02842]
  123854674: ubiquitin-ribosomal protein eL40 fusion protein-like [K02927]
  123841834: LOW QUALITY PROTEIN: ubiquitin-ribosomal protein eS31 fusion protein-like [K02977]
  PSMD2 (123863559): 26S proteasome regulatory subunit N1 [K03028]
  123858332: 26S proteasome regulatory subunit N10 [K03029]
  PSMD4 (123859119): 26S proteasome regulatory subunit N10 [K03029]
  PSMD14 (123839364): 26S proteasome regulatory subunit N11 [K03030]
  PSMD8 (123855623): 26S proteasome regulatory subunit N12 [K03031]
  PSMD1 (123838750): 26S proteasome regulatory subunit N2 [K03032]
  PSMD3 (123854031): 26S proteasome regulatory subunit N3 [K03033]
  PSMD12 (123859062): 26S proteasome regulatory subunit N5 [K03035]
  PSMD11 (123854273): 26S proteasome regulatory subunit N6 [K03036]
  PSMD6 (123833661): 26S proteasome regulatory subunit N7 [K03037]
  PSMD7 (123840360): 26S proteasome regulatory subunit N8 [K03038]
  PSMD13 (123856799): 26S proteasome regulatory subunit N9 [K03039]
  123834690: LOW QUALITY PROTEIN: 26S proteasome regulatory subunit 7-like [K03061]
  PSMC2 (123835659): 26S proteasome regulatory subunit 7 [K03061]
  123858208: 26S proteasome regulatory subunit T4 [K03064]
  PSMC6 (123861597): 26S proteasome regulatory subunit T4 [K03064]
  PSMC3 (123857165): 26S proteasome regulatory subunit T5 [K03065]
  LRP6 (123843958): low density lipoprotein receptor-related protein 5/6 [K03068]
  LRP5 (123856873): low density lipoprotein receptor-related protein 5/6 [K03068]
  GSK3B (123863417): glycogen synthase kinase 3 beta [K03083; EC 2.7.11.26]
  FRAT2 (123841171): frequently rearranged in advanced T-cell lymphomas 2 [K03096]
  CSNK2B (123837562): casein kinase II subunit beta [K03115]
  TNF (123836918): tumor necrosis factor superfamily, member 2 [K03156]
  TNFRSF1A (123844043): tumor necrosis factor receptor superfamily member 1A [K03158]
  TRAF2 (123850162): TNF receptor-associated factor 2 [K03173; EC 2.3.2.27]
  UBA1 (123845913): ubiquitin-activating enzyme E1 [K03178; EC 6.2.1.45]
  WNT1 (123839033): wingless-type MMTV integration site family, member 1 [K03209]
  EIF2S1 (123861707): translation initiation factor 2 subunit 1 [K03237]
  CAT (123857241): catalase [K03781; EC 1.11.1.6]
  CAPN2 (123846351): calpain-2 [K03853; EC 3.4.22.53]
  NDUFS1 (123838921): NADH dehydrogenase (ubiquinone) Fe-S protein 1 [K03934; EC 7.1.1.2]
  NDUFS2 (123845876): NADH dehydrogenase (ubiquinone) Fe-S protein 2 [K03935; EC 7.1.1.2]
  NDUFS3 (123857161): NADH dehydrogenase (ubiquinone) Fe-S protein 3 [K03936; EC 7.1.1.2]
  NDUFS6 (123834788): NADH dehydrogenase (ubiquinone) Fe-S protein 6 [K03939]
  NDUFS8 (123856879): NADH dehydrogenase (ubiquinone) Fe-S protein 8 [K03941; EC 7.1.1.2]
  NDUFV1 (123856883): NADH dehydrogenase (ubiquinone) flavoprotein 1 [K03942; EC 7.1.1.2]
  NDUFV2 (123852755): NADH dehydrogenase (ubiquinone) flavoprotein 2 [K03943; EC 7.1.1.2]
  NDUFV3 (123863159): NADH dehydrogenase (ubiquinone) flavoprotein 3 [K03944]
  NDUFA2 (123857245): NADH dehydrogenase (ubiquinone) 1 alpha subcomplex subunit 2 [K03946]
  NDUFA5 (123835342): NADH dehydrogenase (ubiquinone) 1 alpha subcomplex subunit 5 [K03949]
  123836687: NADH dehydrogenase (ubiquinone) 1 alpha subcomplex subunit 5 [K03949]
  NDUFA8 (123849969): NADH dehydrogenase [ubiquinone] 1 alpha subcomplex subunit 8 isoform X1 [K03952]
  123852641: NADH dehydrogenase [ubiquinone] 1 alpha subcomplex subunit 8-like [K03952]
  NDUFA9 (123844049): NADH dehydrogenase (ubiquinone) 1 alpha subcomplex subunit 9 [K03953]
  NDUFA10 (123838659): NADH dehydrogenase (ubiquinone) 1 alpha subcomplex subunit 10 [K03954]
  NDUFAB1 (123844555): NADH dehydrogenase (ubiquinone) 1 alpha/beta subcomplex 1, acyl-carrier protein [K03955]
  NDUFB2 (123835241): NADH dehydrogenase (ubiquinone) 1 beta subcomplex subunit 2 [K03958]
  NDUFB3 (123838960): NADH dehydrogenase (ubiquinone) 1 beta subcomplex subunit 3 [K03959]
  NDUFB5 (123863599): NADH dehydrogenase (ubiquinone) 1 beta subcomplex subunit 5 [K03961]
  NDUFB8 (123846768): NADH dehydrogenase (ubiquinone) 1 beta subcomplex subunit 8 [K03964]
  NDUFB9 (123858735): NADH dehydrogenase (ubiquinone) 1 beta subcomplex subunit 9 [K03965]
  NDUFB10 (123844353): NADH dehydrogenase (ubiquinone) 1 beta subcomplex subunit 10 [K03966]
  123846678: NADH dehydrogenase (ubiquinone) 1 subunit C1 [K03967]
  NDUFC1 (123848234): NADH dehydrogenase (ubiquinone) 1 subunit C1 [K03967]
  NDUFC2 (123857557): NADH dehydrogenase (ubiquinone) 1 subunit C2 [K03968]
  CHRM1 (123856356): muscarinic acetylcholine receptor M1 [K04129]
  CHRM3 (123846389): muscarinic acetylcholine receptor M3 [K04131]
  CHRM5 (123861376): muscarinic acetylcholine receptor M5 [K04133]
  GPR37 (123841307): prosaposin receptor [K04243]
  PPP3CB (123846548): serine/threonine-protein phosphatase 2B catalytic subunit [K04348; EC 3.1.3.16]
  PPP3CC (123848019): serine/threonine-protein phosphatase 2B catalytic subunit [K04348; EC 3.1.3.16]
  PPP3CA (123848360): serine/threonine-protein phosphatase 2B catalytic subunit [K04348; EC 3.1.3.16]
  BDNF (123857278): brain-derived neurotrophic factor [K04355]
  BRAF (123835238): B-Raf proto-oncogene serine/threonine-protein kinase [K04365; EC 2.7.11.1]
  RAF1 (123833543): RAF proto-oncogene serine/threonine-protein kinase [K04366; EC 2.7.11.1]
  MAP2K1 (123861074): mitogen-activated protein kinase kinase 1 [K04368; EC 2.7.12.2]
  MAP2K2 (123834235): mitogen-activated protein kinase kinase 2 [K04369; EC 2.7.12.2]
  MAPK3 (123844599): mitogen-activated protein kinase 1/3 [K04371; EC 2.7.11.24]
  MAPK1 (123852845): mitogen-activated protein kinase 1/3 [K04371; EC 2.7.11.24]
  ATF4 (123843233): cyclic AMP-dependent transcription factor ATF-4 [K04374]
  MAPT (123853899): microtubule-associated protein tau [K04380]
  AXIN2 (123853844): axin 2 [K04385]
  FASLG (123845410): tumor necrosis factor ligand superfamily member 6 [K04389]
  FAS (123846379): tumor necrosis factor receptor superfamily member 6 [K04390]
  RAC1 (123844877): Ras-related C3 botulinum toxin substrate 1 [K04392]
  CASP7 (123846864): caspase 7 [K04397; EC 3.4.22.60]
  CASP8 (123838954): caspase 8 [K04398; EC 3.4.22.61]
  CASP9 (123860046): caspase 9 [K04399; EC 3.4.22.62]
  MAP3K10 (123855662): mitogen-activated protein kinase kinase kinase 10 [K04418; EC 2.7.11.25]
  MAP3K5 (123836649): mitogen-activated protein kinase kinase kinase 5 [K04426; EC 2.7.11.25]
  MAP2K7 (123834149): mitogen-activated protein kinase kinase 7 [K04431; EC 2.7.12.2]
  MAP2K3 (123854434): mitogen-activated protein kinase kinase 3 [K04432; EC 2.7.12.2]
  MAP2K6 (123853826): mitogen-activated protein kinase kinase 6 [K04433; EC 2.7.12.2]
  MAPK8 (123846619): mitogen-activated protein kinase 8/9/10 (c-Jun N-terminal kinase) [K04440; EC 2.7.11.24]
  MAPK10 (123848431): mitogen-activated protein kinase 8/9/10 (c-Jun N-terminal kinase) [K04440; EC 2.7.11.24]
  MAPK9 (123855200): mitogen-activated protein kinase 8/9/10 (c-Jun N-terminal kinase) [K04440; EC 2.7.11.24]
  MAPK13 (123836936): p38 MAP kinase [K04441; EC 2.7.11.24]
  MAPK14 (123837680): p38 MAP kinase [K04441; EC 2.7.11.24]
  MAPK11 (123843118): p38 MAP kinase [K04441; EC 2.7.11.24]
  MAPK12 (123843119): p38 MAP kinase [K04441; EC 2.7.11.24]
  PSEN1 (123861754): presenilin 1 [K04505; EC 3.4.23.-]
  CAMK2B (123835770): calcium/calmodulin-dependent protein kinase (CaM kinase) II [K04515; EC 2.7.11.17]
  CAMK2G (123846557): calcium/calmodulin-dependent protein kinase (CaM kinase) II [K04515; EC 2.7.11.17]
  CAMK2D (123848304): calcium/calmodulin-dependent protein kinase (CaM kinase) II [K04515; EC 2.7.11.17]
  CAMK2A (123863362): calcium/calmodulin-dependent protein kinase (CaM kinase) II [K04515; EC 2.7.11.17]
  IL1B (123851068): interleukin 1 beta [K04519]
  PSEN2 (123846321): presenilin 2 [K04522; EC 3.4.23.-]
  SNCA (123848394): alpha-synuclein [K04528]
  123853466: alpha-synuclein [K04528]
  HTT (123848757): huntingtin [K04533]
  123840682: ubiquitin-conjugating enzyme E2 L3-like [K04552; EC 2.3.2.23]
  UBE2L6 (123857134): ubiquitin/ISG15-conjugating enzyme E2 L6 [K04553; EC 2.3.2.23]
  UBE2J2 (123860188): ubiquitin-conjugating enzyme E2 J2 [K04554; EC 2.3.2.23]
  PRKN (123836806): parkin [K04556; EC 2.3.2.31]
  SEPTIN5 (123852804): septin 5 [K04557]
  SNCAIP (123855688): synphilin-1 [K04558]
  STX1A (123844735): syntaxin 1A [K04560]
  SOD1 (123863234): superoxide dismutase, Cu-Zn family [K04565; EC 1.15.1.1]
  CCS (123840454): copper chaperone for superoxide dismutase [K04569]
  BCL2L1 (123851657): Bcl-2-like 1 (apoptosis regulator Bcl-X) [K04570]
  NEFM (123847441): neurofilament medium polypeptide (neurofilament 3) [K04573]
  NEFH (123852404): neurofilament heavy polypeptide [K04574]
  ALS2 (123838948): amyotrophic lateral sclerosis 2 protein [K04575]
  GRM5 (129046329): metabotropic glutamate receptor 5 [K04604]
  GNAQ (123849583): guanine nucleotide-binding protein G(q) subunit alpha [K04634]
  BID (123841914): BH3 interacting domain death agonist [K04726]
  RELA (123856953): transcription factor p65 [K04735]
  123857869: caspase 12 [K04741; EC 3.4.22.-]
  CHRNA7 (123862275): nicotinic acetylcholine receptor alpha-7 [K04809]
  CACNA1B (123850199): voltage-dependent calcium channel N type alpha-1B [K04849]
  CACNA1C (123844091): voltage-dependent calcium channel L type alpha-1C [K04850]
  CACNA1D (123833708): voltage-dependent calcium channel L type alpha-1D [K04851]
  CACNA1F (123855595): voltage-dependent calcium channel L type alpha-1F [K04853]
  CACNA1S (123846042): voltage-dependent calcium channel L type alpha-1S [K04857]
  ITPR1 (123833609): inositol 1,4,5-triphosphate receptor type 1 [K04958]
  ITPR2 (123839778): inositol 1,4,5-triphosphate receptor type 2 [K04959]
  RYR1 (123855627): ryanodine receptor 1 [K04961]
  RYR2 (123847038): ryanodine receptor 2 [K04962]
  RYR3 (123861375): ryanodine receptor 3 [K04963]
  SLC6A3 (123853692): solute carrier family 6 (neurotransmitter transporter, dopamine) member 3 [K05036]
  TNFRSF1B (123860062): tumor necrosis factor receptor superfamily member 1B [K05141]
  GRIA2 (123847497): glutamate receptor 2 [K05198]
  GRIA3 (123849408): glutamate receptor 3 [K05199]
  GRIA4 (123856601): glutamate receptor 4 [K05200]
  GRIN1 (123849459): glutamate receptor ionotropic, NMDA 1 [K05208]
  GRIN2A (123840866): glutamate receptor ionotropic, NMDA 2A [K05209]
  GRIN2C (123853797): glutamate receptor ionotropic, NMDA 2C [K05211]
  GRIN2D (123855823): glutamate receptor ionotropic, NMDA 2D [K05212]
  IL6 (123836050): interleukin 6 [K05405]
  TBK1 (123843552): TANK-binding kinase 1 [K05410; EC 2.7.11.10]
  CSF1 (123859285): macrophage colony-stimulating factor 1 [K05453]
  123837126: ubiquitin carboxyl-terminal hydrolase L1 [K05611; EC 3.4.19.12]
  UCHL1 (123848615): ubiquitin carboxyl-terminal hydrolase L1 [K05611; EC 3.4.19.12]
  PRNP (123851583): prion protein [K05634]
  PARK7 (123860112): protein DJ-1 [K05687; EC 3.5.1.124]
  PINK1 (123860003): PTEN induced putative kinase 1 [K05688; EC 2.7.11.1]
  ATP2A1 (123844585): P-type Ca2+ transporter type 2A [K05853; EC 7.2.2.10]
  ATP2A2 (123853094): P-type Ca2+ transporter type 2A [K05853; EC 7.2.2.10]
  ATP2A3 (123854431): P-type Ca2+ transporter type 2A [K05853; EC 7.2.2.10]
  PLCB1 (123851558): phosphatidylinositol phospholipase C, beta [K05858; EC 3.1.4.11]
  PLCB4 (123852066): phosphatidylinositol phospholipase C, beta [K05858; EC 3.1.4.11]
  PLCB3 (123857013): phosphatidylinositol phospholipase C, beta [K05858; EC 3.1.4.11]
  PLCB2 (123861347): phosphatidylinositol phospholipase C, beta [K05858; EC 3.1.4.11]
  123838503: solute carrier family 25 (mitochondrial adenine nucleotide translocator), member 4/5/6/31 [K05863]
  SLC25A31 (123841183): solute carrier family 25 (mitochondrial adenine nucleotide translocator), member 4/5/6/31 [K05863]
  SLC25A4 (123841537): solute carrier family 25 (mitochondrial adenine nucleotide translocator), member 4/5/6/31 [K05863]
  SLC25A6 (123843973): solute carrier family 25 (mitochondrial adenine nucleotide translocator), member 4/5/6/31 [K05863]
  SLC25A5 (123849080): solute carrier family 25 (mitochondrial adenine nucleotide translocator), member 4/5/6/31 [K05863]
  PPID (123848127): peptidyl-prolyl isomerase D [K05864; EC 5.2.1.8]
  MFN2 (123860065): mitofusin 2 [K06030; EC 3.6.5.-]
  PPP3R2 (123849856): serine/threonine-protein phosphatase 2B regulatory subunit [K06268]
  PPP3R1 (123851224): serine/threonine-protein phosphatase 2B regulatory subunit [K06268]
  ADRM1 (123851952): 26S proteasome regulatory subunit N13 [K06691]
  MTOR (123860076): serine/threonine-protein kinase mTOR [K07203; EC 2.7.11.1]
  123838838: tubulin alpha-4A chain [K07374]
  123842630: tubulin alpha-1B chain [K07374]
  123846013: tubulin alpha-8 chain isoform X1 [K07374]
  135364433: tubulin alpha-1A chain [K07374]
  TUBB4A (123834177): tubulin beta [K07375]
  TUBB2B (123837235): tubulin beta [K07375]
  TUBB (123837541): tubulin beta [K07375]
  TUBB2A (123842677): tubulin beta [K07375]
  TUBB4B (123850182): tubulin beta [K07375]
  TUBB1 (123851935): tubulin beta [K07375]
  TUBB6 (123852780): tubulin beta [K07375]
  123855970: tubulin beta [K07375]
  PRPH (123843777): peripherin [K07607]
  KRAS (123840607): GTPase KRas [K07827]
  NRAS (123859231): GTPase NRas [K07828]
  RAB1A (123851234): Ras-related protein Rab-1A [K07874]
  RAB5A (123863856): Ras-related protein Rab-5A [K07887]
  RAB8A (123833978): Ras-related protein Rab-8A [K07901]
  ULK2 (123854477): serine/threonine-protein kinase ULK2 [K08269; EC 2.7.11.1]
  ATG13 (123857183): autophagy-related protein 13 [K08331]
  PIK3R4 (123863831): phosphoinositide-3-kinase, regulatory subunit 4 [K08333; EC 2.7.11.1]
  BECN2 (123847008): beclin [K08334]
  BECN1 (123853966): beclin [K08334]
  HTRA2 (123851142): HtrA serine peptidase 2 [K08669; EC 3.4.21.108]
  HSD17B10 (123846651): 3-hydroxyacyl-CoA dehydrogenase / 3-hydroxy-2-methylbutyryl-CoA dehydrogenase [K08683; EC 1.1.1.35, 1.1.1.178]
  123860422: cytochrome c-like [K08738]
  UBB (123840919): ubiquitin B/C [K08770]
  123841159: ubiquitin B/C [K08770]
  UBC (123852459): ubiquitin B/C [K08770]
  LRRK2 (123839712): leucine-rich repeat kinase 2 [K08844; EC 2.7.11.1]
  ARAF (123846017): A-Raf proto-oncogene serine/threonine-protein kinase [K08845; EC 2.7.11.1]
  ERN1 (123853873): serine/threonine-protein kinase/endoribonuclease IRE1 [K08852; EC 2.7.11.1, 3.1.26.-]
  EIF2AK3 (123851078): eukaryotic translation initiation factor 2-alpha kinase 3 [K08860; EC 2.7.11.1]
  CSNK1A1 (123863478): casein kinase 1, alpha [K08957; EC 2.7.11.1]
  XBP1 (123852947): X box-binding protein 1 [K09027]
  ATF6 (123845887): cyclic AMP-dependent transcription factor ATF-6 alpha [K09054]
  HSPA5 (123850001): endoplasmic reticulum chaperone BiP [K09490; EC 5.6.1.10]
  KIF5A (123839369): kinesin family member 5 (plus-end-directed kinesin ATPase) [K10396; EC 5.6.1.3]
  KIF5C (123839420): kinesin family member 5 (plus-end-directed kinesin ATPase) [K10396; EC 5.6.1.3]
  KIF5B (123844146): kinesin family member 5 (plus-end-directed kinesin ATPase) [K10396; EC 5.6.1.3]
  KLC4 (123840277): kinesin light chain [K10407]
  KLC3 (123855762): kinesin light chain [K10407]
  KLC2 (123856928): kinesin light chain [K10407]
  KLC1 (123861953): kinesin light chain [K10407]
  DNAH1 (123833733): dynein axonemal heavy chain [K10408]
  DNAH5 (123836005): dynein axonemal heavy chain [K10408]
  DNAH11 (123836158): dynein axonemal heavy chain [K10408]
  DNAH8 (123837281): dynein axonemal heavy chain [K10408]
  DNAH7 (123838528): dynein axonemal heavy chain [K10408]
  DNAH3 (123844526): dynein axonemal heavy chain [K10408]
  DNAH14 (123847018): dynein axonemal heavy chain [K10408]
  DNAH6 (123851123): dynein axonemal heavy chain [K10408]
  DNAH10 (123852458): dynein axonemal heavy chain [K10408]
  DNAH17 (123853710): dynein axonemal heavy chain [K10408]
  DNAH2 (123854558): dynein axonemal heavy chain [K10408]
  DNAH9 (123854790): dynein axonemal heavy chain [K10408]
  DNAH12 (123863008): dynein axonemal heavy chain [K10408]
  DNAL1 (123861769): dynein axonemal light chain 1 [K10411]
  DCTN2 (123843595): dynactin 2 [K10424]
  DCTN3 (123849736): dynactin 3 [K10425]
  DCTN4 (123863260): dynactin 4 [K10426]
  DCTN5 (123844557): dynactin 5 [K10427]
  DCTN6 (123847907): dynactin 6 [K10428]
  MAP1LC3C (123845425): microtubule-associated protein 1 light chain [K10435]
  123850551: microtubule-associated protein 1 light chain [K10435]
  MAP1LC3A (123851702): microtubule-associated protein 1 light chain [K10435]
  MAP1LC3B (123855186): microtubule-associated protein 1 light chain [K10435]
  UBE2G1 (123854657): ubiquitin-conjugating enzyme E2 G1 [K10575; EC 2.3.2.23]
  UBA7 (123833786): ubiquitin-activating enzyme E1-like [K10698; EC 6.2.1.45]
  VAPB (123851923): vesicle-associated membrane protein-associated protein B [K10707]
  SEM1 (123835545): 26 proteasome complex subunit DSS1 [K10881]
  123836445: 26 proteasome complex subunit DSS1 [K10881]
  DNAI2 (123841544): dynein axonemal intermediate chain 2 [K11143]
  NDUFB11 (123845904): NADH dehydrogenase (ubiquinone) 1 beta subcomplex subunit 11 [K11351]
  NDUFA12 (123843424): NADH dehydrogenase (ubiquinone) 1 alpha subcomplex subunit 12 [K11352]
  NDUFA13 (123833894): NADH dehydrogenase (ubiquinone) 1 alpha subcomplex subunit 13 [K11353]
  123842610: mitochondrial import receptor subunit TOM40 [K11518]
  TOMM40L (123845878): mitochondrial import receptor subunit TOM40 [K11518]
  TOMM40 (123855750): mitochondrial import receptor subunit TOM40 [K11518]
  DERL1 (123858761): Derlin-1 [K11519]
  CDK5R1 (123854272): cyclin-dependent kinase 5 activator 1 [K11716]
  DLG4 (123854578): discs large protein 4 [K11828]
  ATXN3 (123861872): ataxin-3 [K11863; EC 3.4.22.-]
  PTGS2 (123845390): prostaglandin-endoperoxide synthase 2 [K11987; EC 1.14.99.1]
  TANK (123839365): TRAF family member-associated NF-kappa-B activator [K12650]
  FUS (123844672): RNA-binding protein FUS [K13098]
  NOS1 (123853031): nitric-oxide synthase, brain [K13240; EC 1.14.13.39]
  NOS2 (123854301): nitric-oxide synthase, inducible [K13241; EC 1.14.13.39]
  VCP (123849748): transitional endoplasmic reticulum ATPase [K13525]
  BAK1 (123837644): Bcl-2 homologous antagonist/killer [K14021]
  SQSTM1 (123855147): sequestosome 1 [K14381]
  VDAC2 (123846572): voltage-dependent anion channel protein 2 [K15040]
  123838555: voltage-dependent anion channel protein 3 [K15041]
  VDAC3 (123847984): voltage-dependent anion channel protein 3 [K15041]
  PDYN (123850584): proenkephalin B (prodynorphin) [K15840]
  ACTR1A (123846806): centractin [K16575]
  ACTR1B (123851388): centractin [K16575]
  ACTR10 (123861637): actin-related protein 10 [K16576]
  RB1CC1 (123859072): RB1-inducible coiled-coil protein 1 [K17589]
  ZFYVE1 (123861751): zinc finger FYVE domain-containing protein 1 [K17603]
  ATG14 (123861622): beclin 1-associated autophagy-related key regulator [K17889]
  ATG2A (123856993): autophagy-related protein 2 [K17906]
  ATG2B (123861904): autophagy-related protein 2 [K17906]
  WIPI2 (123844901): autophagy-related protein 18 [K17908]
  WIPI1 (123853837): autophagy-related protein 18 [K17908]
  SPG11 (123861261): spatacsin [K19026]
  PRKCB (123844559): classical protein kinase C beta type [K19662; EC 2.7.11.13]
  PRKCG (123855104): classical protein kinase C gamma type [K19663; EC 2.7.11.13]
  AGER (123837596): receptor for advanced glycosylation end products [K19722]
  123843731: autophagy-related protein 101 [K19730]
  OPTN (123844224): optineurin [K19946]
  MCU (123846535): calcium uniporter protein, mitochondrial [K20858]
  NRBF2 (123846473): nuclear receptor-binding factor 2 [K21246]
  MFN1 (123863605): mitofusin 1 [K21356; EC 3.6.5.-]
  ULK1 (123852467): serine/threonine-protein kinase ULK1 [K21357; EC 2.7.11.1]
  CYBB (123845481): NADPH oxidase 2 [K21421; EC 1.-.-.-]
  NOX4 (123857602): NADPH oxidase 4 [K21423; EC 1.6.3.-]
  FIG4 (123836337): phosphatidylinositol 3,5-bisphosphate 5-phosphatase [K22913; EC 3.1.3.-]
  TARDBP (123860084): TAR DNA-binding protein 43 [K23600]
  C9orf72 (123849702): guanine nucleotide exchange protein C9orf72 [K23609]
  WDR41 (123859237): WD repeat-containing protein 41 [K23610]
  SMCR8 (123854463): guanine nucleotide exchange protein SMCR8 [K23611]
  ATXN1 (123837432): ataxin-1 [K23616]
  ATXN1L (123855294): ataxin-1 [K23616]
  ATXN2L (123844587): ataxin-2 [K23625]
  ATXN2 (123853076): ataxin-2 [K23625]
  SPTBN2 (123840434): spectrin beta, non-erythrocytic 2 [K23932]
